Organism: Theobroma cacao
Source: CocoaCyc enzyme list, placed on PMN pathways by enzyme name (computationally predicted pathway/genome database)

Reaction steps:
1. L-aspartate + ATP => L-aspartyl-4-phosphate + ADP (EC 2.7.2.4)
   enzyme: aspartate kinase, encoded by Thecc.08G178600, Thecc.02G194200, Thecc.04G046800
2. L-aspartyl-4-phosphate + NADPH + H+ <=> L-aspartate 4-semialdehyde + phosphate + NADP+ (EC 1.2.1.11)
   enzyme: aspartate-semialdehyde dehydrogenase, encoded by Thecc.02G309700
3. pyruvate + L-aspartate 4-semialdehyde => (2S,4S)-4-hydroxy-2,3,4,5-tetrahydrodipicolinate + H2O + H+ (EC 4.3.3.7)
   enzyme: 4-hydroxy-tetrahydrodipicolinate synthase, encoded by Thecc.01G374600
4. (2S,4S)-4-hydroxy-2,3,4,5-tetrahydrodipicolinate + NAD(P)H + H+ => (S)-2,3,4,5-tetrahydrodipicolinate + NAD(P)+ + H2O (EC 1.17.1.8)
   enzyme: 4-hydroxy-tetrahydrodipicolinate reductase, encoded by Thecc.03G170800, Thecc.01G117800, Thecc.05G172500
5. (S)-2,3,4,5-tetrahydrodipicolinate + L-glutamate + H2O + H+ <=> L,L-diaminopimelate + 2-oxoglutarate (EC 2.6.1.83)
   enzyme: L,L-diaminopimelate aminotransferase, encoded by Thecc.02G034000, Thecc.02G142700, Thecc.08G114000
6. L,L-diaminopimelate => meso-diaminopimelate (EC 5.1.1.7)
   enzyme: diaminopimelate epimerase, encoded by Thecc.05G045900
7. meso-diaminopimelate + H+ => L-lysine + CO2 (EC 4.1.1.20)
   enzyme: diaminopimelate decarboxylase, encoded by Thecc.02G081300

Genes (13): Thecc.08G178600, Thecc.02G194200, Thecc.04G046800, Thecc.02G309700, Thecc.01G374600, Thecc.03G170800, Thecc.01G117800, Thecc.05G172500, Thecc.02G034000, Thecc.02G142700, Thecc.08G114000, Thecc.05G045900, Thecc.02G081300

This is the pathway L-lysine biosynthesis VI

Identifier: PWY-5097
Pathway class: L-lysine Biosynthesis
Part of: superpathway of L-lysine, L-threonine and L-methionine biosynthesis II
Evidence in the reference record: computational

Summary (from the reference record of this pathway):
Lysine biosynthesis in plants was thought to be identical to the prokaryotic DAP (diaminopimelate) pathway that uses N-succinylated intermediates [PMID 15652176] (See L-lysine biosynthesis I in MetaCyc). However the Arabidopsis genome does not contain a tetrahydrodipicolinate succinylase homolog catalyzing reaction EC 2.3.1.117. Further more, the Arabidopsis homologs of N-succinyldiaminopimelate-aminotransferase and N-succinyl-L-diaminopimelate desuccinylase, catalyzing the consequent steps 2.6.1.17 and 3.5.1.18, respectively, are not likely to function in lysine biosynthesis[PMID 15652176]. It suggested that plants may synthesize lysine via an enzyme that by pass the three reactions by directly converting tetrahydrodipicolinate to L,L-diaminopimelate. An recent article by Hudson and colleagues [PMID 16361515] indeed demonstrated that Arabidopsis has an functional L,L-diaminopimelate aminotransferase that fulfills the catalytic activity. In addition, this enzymatic activity was detected in several other plant species including soybean, spinach, and moss (P. patens) [PMID 16361515]. The Arabidopsis enzyme catalyzes a reversible reaction. Although the forward reaction towards lysine biosynthesis is unfavorable, the enzyme was shown to be involved in lysine biosynthesis under physiological conditions by functional complementation of the E.coli lysine biosynthesis double mutant of dapD and dapE. The first committed enzyme of lysine biosynthesis, dihydrodipicolinate synthase, is feedback regulated by lysine[PMID 8000011]. Its catalyzed reaction is the rate-limiting step for lysine biosynthesis. L,L-diaminopimelate aminotransferase may impose another regulation point of lysine biosynthesis. Using maize cultured embryo cells, it was shown that the overall rate of lysine synthesis is in the same range of the forward reaction catalyzed by L,L-diaminopimelate aminotransferase [PMID 16361515]. Lysine biosynthesis occurs within chloroplasts. No evidence exists for extra plastidic location of the pathway [PMID 15652176]. General Background Several pathways have been recognized in bacteria, most algae, fungi and higher plants for the biosynthesis of lysine. They are divided into two groups - the diaminopimelate (DAP) pathways, and the L-2-aminoadipate (AAA) pathways. In the pathways that belong to the DAP group, lysine is produced from aspartate (along with methionine, threonine and isoleucine). All of these pathways share the upper segments, which include the four steps required for conversion of L-aspartate to (S)-2,3,4,5-tetrahydrodipicolinate. They also share the last step, which is the conversion of the intermediate meso-diaminopimelate (D,L-DAP, or meso-DAP) to lysine. However, these pathways differ in the routes leading from (S)-2,3,4,5-tetrahydrodipicolinate to meso-diaminopimelate. The four variations include: (I) the succinylase variant (see L-lysine biosynthesis I), which involves succinylated intermediates. In this route (S)-2,3,4,5-tetrahydrodipicolinate is coverted to meso-diaminopimelate in four enzymatic steps. (II) the acetylase variant (see L-lysine biosynthesis II), which involves acetylated intermediates. This route also involves four enzymatic steps for the conversion of (S)-2,3,4,5-tetrahydrodipicolinate to meso-diaminopimelate. (III) the dehydrogenase variant (see L-lysine biosynthesis III), in which (S)-2,3,4,5-tetrahydrodipicolinate is converted to meso-diaminopimelate in a single enzymatic step. (IV) the diaminopimelate-aminotransferase variant (see L-lysine biosynthesis VI), in which (S)-2,3,4,5-tetrahydrodipicolinate is converted to meso-diaminopimelate in two steps. (VI) the L,L-diaminopimelate aminotransferase variant (this pathway), in which (S)-2,3,4,5-tetrahydrodipicolinate is converted to L,L-diaminopimelate in a single step. In addition to lysine, the pathways in this group also produce meso-DAP, which is an important metabolite on its own (for example, as a constituent of bacterial cell wall peptidoglycan). The two other pathways belong to the L-2-aminoadipate group. They are found in organisms that have no requirement for meso-DAP, as it is not a component of their cell walls. These pathways also share the first segments, leading to the synthesis of the intermediate α-aminoadipate. However, in yeast and fungi, as well as Euglena, the pathway continues with the key enzyme α-aminoadipate reductase, leading to the intermediate saccharopine (see L-lysine biosynthesis IV), while in prokaryotes the pathway continues in a path similar to bacterial arginine biosynthesis (see L-lysine biosynthesis V). Most of the bacteria which have been investigated in detail appear to utilize only one of these pathways [PMID 1906065]. A few exceptions include Paenibacillus macerans, in which variants (II) and (III) seem to coexist, and Corynebacterium glutamicum, in which variant (I) and (III) coexist [PMID 1906065]. Lysine is one of the 10 essential amino acids that mammals are unable to synthesize, and must therefore acquire in their diets.
